Regulon: Thecc1EG010965 targets (part 3 of 4)
Species: Theobroma cacao
Database: PlantRegMap
Method: promoter scan with the factor's binding motif, no further support

Genes with the motif in their promoter, continued:
Thecc1EG022157 Thecc1EG022172 Thecc1EG022175 Thecc1EG022182 Thecc1EG022202 Thecc1EG022212 Thecc1EG022213 Thecc1EG022233 Thecc1EG022268 Thecc1EG022269 Thecc1EG022272 Thecc1EG022282 Thecc1EG022283 Thecc1EG022284 Thecc1EG022290 Thecc1EG022292 Thecc1EG022296 Thecc1EG022299 Thecc1EG022300 Thecc1EG022301 Thecc1EG022306 Thecc1EG022310 Thecc1EG022344 Thecc1EG022376 Thecc1EG022389
Thecc1EG022391 Thecc1EG022394 Thecc1EG022418 Thecc1EG022423 Thecc1EG022428 Thecc1EG022446 Thecc1EG022450 Thecc1EG022455 Thecc1EG022457 Thecc1EG022481 Thecc1EG022486 Thecc1EG022490 Thecc1EG022491 Thecc1EG022493 Thecc1EG022498 Thecc1EG022506 Thecc1EG022508 Thecc1EG022548 Thecc1EG022560 Thecc1EG022567 Thecc1EG022568 Thecc1EG022582 Thecc1EG022590 Thecc1EG022591 Thecc1EG022597
Thecc1EG022598 Thecc1EG022608 Thecc1EG022614 Thecc1EG022619 Thecc1EG022638 Thecc1EG022654 Thecc1EG022659 Thecc1EG022663 Thecc1EG022676 Thecc1EG022692 Thecc1EG022702 Thecc1EG022729 Thecc1EG022736 Thecc1EG022737 Thecc1EG022754 Thecc1EG022767 Thecc1EG022768 Thecc1EG022772 Thecc1EG022786 Thecc1EG022794 Thecc1EG022797 Thecc1EG022803 Thecc1EG022833 Thecc1EG022843 Thecc1EG022849
Thecc1EG022853 Thecc1EG022859 Thecc1EG022864 Thecc1EG022891 Thecc1EG022897 Thecc1EG022918 Thecc1EG022929 Thecc1EG022950 Thecc1EG022968 Thecc1EG022976 Thecc1EG022983 Thecc1EG022984 Thecc1EG023033 Thecc1EG023049 Thecc1EG023050 Thecc1EG023063 Thecc1EG023073 Thecc1EG023099 Thecc1EG023100 Thecc1EG023110 Thecc1EG023124 Thecc1EG023151 Thecc1EG023152 Thecc1EG023155 Thecc1EG023158
Thecc1EG023381 Thecc1EG023432 Thecc1EG023447 Thecc1EG023481 Thecc1EG023529 Thecc1EG023665 Thecc1EG023671 Thecc1EG023690 Thecc1EG023699 Thecc1EG023744 Thecc1EG023757 Thecc1EG023758 Thecc1EG023774 Thecc1EG023779 Thecc1EG023784 Thecc1EG023799 Thecc1EG023805 Thecc1EG023819 Thecc1EG023846 Thecc1EG023889 Thecc1EG023890 Thecc1EG023912 Thecc1EG023923 Thecc1EG023950 Thecc1EG024020
Thecc1EG024040 Thecc1EG024052 Thecc1EG024053 Thecc1EG024059 Thecc1EG024066 Thecc1EG024070 Thecc1EG024073 Thecc1EG024084 Thecc1EG024110 Thecc1EG024119 Thecc1EG024152 Thecc1EG024176 Thecc1EG024183 Thecc1EG024191 Thecc1EG024200 Thecc1EG024201 Thecc1EG024228 Thecc1EG024233 Thecc1EG024237 Thecc1EG024238 Thecc1EG024241 Thecc1EG024252 Thecc1EG024259 Thecc1EG024267 Thecc1EG024288
Thecc1EG024311 Thecc1EG024336 Thecc1EG024344 Thecc1EG024345 Thecc1EG024358 Thecc1EG024364 Thecc1EG024365 Thecc1EG024387 Thecc1EG024415 Thecc1EG024419 Thecc1EG024432 Thecc1EG024438 Thecc1EG024468 Thecc1EG024471 Thecc1EG024500 Thecc1EG024504 Thecc1EG024505 Thecc1EG024515 Thecc1EG024518 Thecc1EG024521 Thecc1EG024525 Thecc1EG024538 Thecc1EG024548 Thecc1EG024550 Thecc1EG024565
Thecc1EG024584 Thecc1EG024598 Thecc1EG024604 Thecc1EG024623 Thecc1EG024628 Thecc1EG024634 Thecc1EG024641 Thecc1EG024653 Thecc1EG024688 Thecc1EG024694 Thecc1EG024717 Thecc1EG024718 Thecc1EG024720 Thecc1EG024724 Thecc1EG024726 Thecc1EG024731 Thecc1EG024732 Thecc1EG024742 Thecc1EG024747 Thecc1EG024750 Thecc1EG024765 Thecc1EG024788 Thecc1EG024810 Thecc1EG024815 Thecc1EG024816
Thecc1EG024820 Thecc1EG024825 Thecc1EG024828 Thecc1EG024831 Thecc1EG024834 Thecc1EG024839 Thecc1EG024842 Thecc1EG024854 Thecc1EG024855 Thecc1EG024864 Thecc1EG024865 Thecc1EG024866 Thecc1EG024870 Thecc1EG024872 Thecc1EG024874 Thecc1EG024877 Thecc1EG024880 Thecc1EG024883 Thecc1EG024910 Thecc1EG024911 Thecc1EG024913 Thecc1EG024926 Thecc1EG024932 Thecc1EG024934 Thecc1EG024936
Thecc1EG024937 Thecc1EG024940 Thecc1EG024941 Thecc1EG024943 Thecc1EG024944 Thecc1EG024946 Thecc1EG024949 Thecc1EG024951 Thecc1EG024954 Thecc1EG024958 Thecc1EG024960 Thecc1EG024971 Thecc1EG024972 Thecc1EG024993 Thecc1EG024996 Thecc1EG025000 Thecc1EG025007 Thecc1EG025008 Thecc1EG025023 Thecc1EG025025 Thecc1EG025026 Thecc1EG025027 Thecc1EG025028 Thecc1EG025029 Thecc1EG025030
Thecc1EG025031 Thecc1EG025037 Thecc1EG025040 Thecc1EG025047 Thecc1EG025048 Thecc1EG025062 Thecc1EG025064 Thecc1EG025065 Thecc1EG025068 Thecc1EG025071 Thecc1EG025075 Thecc1EG025079 Thecc1EG025087 Thecc1EG025096 Thecc1EG025108 Thecc1EG025116 Thecc1EG025123 Thecc1EG025127 Thecc1EG025129 Thecc1EG025134 Thecc1EG025137 Thecc1EG025140 Thecc1EG025144 Thecc1EG025151 Thecc1EG025159
Thecc1EG025163 Thecc1EG025166 Thecc1EG025167 Thecc1EG025169 Thecc1EG025172 Thecc1EG025173 Thecc1EG025179 Thecc1EG025188 Thecc1EG025189 Thecc1EG025192 Thecc1EG025199 Thecc1EG025200 Thecc1EG025207 Thecc1EG025213 Thecc1EG025222 Thecc1EG025226 Thecc1EG025248 Thecc1EG025251 Thecc1EG025253 Thecc1EG025257 Thecc1EG025260 Thecc1EG025265 Thecc1EG025283 Thecc1EG025316 Thecc1EG025322
Thecc1EG025335 Thecc1EG025340 Thecc1EG025345 Thecc1EG025355 Thecc1EG025368 Thecc1EG025371 Thecc1EG025372 Thecc1EG025421 Thecc1EG025427 Thecc1EG025436 Thecc1EG025439 Thecc1EG025440 Thecc1EG025453 Thecc1EG025459 Thecc1EG025471 Thecc1EG025472 Thecc1EG025483 Thecc1EG025489 Thecc1EG025490 Thecc1EG025496 Thecc1EG025499 Thecc1EG025500 Thecc1EG025504 Thecc1EG025506 Thecc1EG025507
Thecc1EG025509 Thecc1EG025514 Thecc1EG025523 Thecc1EG025524 Thecc1EG025527 Thecc1EG025529 Thecc1EG025534 Thecc1EG025544 Thecc1EG025547 Thecc1EG025556 Thecc1EG025558 Thecc1EG025560 Thecc1EG025561 Thecc1EG025567 Thecc1EG025568 Thecc1EG025569 Thecc1EG025570 Thecc1EG025577 Thecc1EG025578 Thecc1EG025581 Thecc1EG025582 Thecc1EG025584 Thecc1EG025585 Thecc1EG025636 Thecc1EG025642
Thecc1EG025656 Thecc1EG025668 Thecc1EG025677 Thecc1EG025684 Thecc1EG025688 Thecc1EG025694 Thecc1EG025696 Thecc1EG025702 Thecc1EG025706 Thecc1EG025707 Thecc1EG025708 Thecc1EG025713 Thecc1EG025730 Thecc1EG025731 Thecc1EG025746 Thecc1EG025747 Thecc1EG025762 Thecc1EG025763 Thecc1EG025764 Thecc1EG025766 Thecc1EG025770 Thecc1EG025785 Thecc1EG025793 Thecc1EG025805 Thecc1EG025807
Thecc1EG025808 Thecc1EG025811 Thecc1EG025815 Thecc1EG025819 Thecc1EG025833 Thecc1EG025837 Thecc1EG025838 Thecc1EG025844 Thecc1EG025849 Thecc1EG025850 Thecc1EG025852 Thecc1EG025855 Thecc1EG025857 Thecc1EG025859 Thecc1EG025860 Thecc1EG025877 Thecc1EG025884 Thecc1EG025885 Thecc1EG025891 Thecc1EG025896 Thecc1EG025899 Thecc1EG025900 Thecc1EG025913 Thecc1EG025914 Thecc1EG025923
Thecc1EG025924 Thecc1EG025926 Thecc1EG025931 Thecc1EG025941 Thecc1EG025944 Thecc1EG025953 Thecc1EG025955 Thecc1EG025979 Thecc1EG025991 Thecc1EG025992 Thecc1EG026000 Thecc1EG026002 Thecc1EG026005 Thecc1EG026014 Thecc1EG026017 Thecc1EG026018 Thecc1EG026020 Thecc1EG026021 Thecc1EG026023 Thecc1EG026025 Thecc1EG026030 Thecc1EG026033 Thecc1EG026034 Thecc1EG026043 Thecc1EG026050
Thecc1EG026068 Thecc1EG026071 Thecc1EG026072 Thecc1EG026078 Thecc1EG026092 Thecc1EG026108 Thecc1EG026109 Thecc1EG026117 Thecc1EG026119 Thecc1EG026120 Thecc1EG026121 Thecc1EG026126 Thecc1EG026128 Thecc1EG026132 Thecc1EG026137 Thecc1EG026143 Thecc1EG026145 Thecc1EG026146 Thecc1EG026167 Thecc1EG026171 Thecc1EG026181 Thecc1EG026183 Thecc1EG026184 Thecc1EG026185 Thecc1EG026191
Thecc1EG026195 Thecc1EG026198 Thecc1EG026199 Thecc1EG026204 Thecc1EG026209 Thecc1EG026220 Thecc1EG026225 Thecc1EG026235 Thecc1EG026245 Thecc1EG026250 Thecc1EG026251 Thecc1EG026253 Thecc1EG026257 Thecc1EG026258 Thecc1EG026261 Thecc1EG026262 Thecc1EG026265 Thecc1EG026267 Thecc1EG026280 Thecc1EG026294 Thecc1EG026298 Thecc1EG026307 Thecc1EG026310 Thecc1EG026314 Thecc1EG026317
Thecc1EG026318 Thecc1EG026320 Thecc1EG026334 Thecc1EG026343 Thecc1EG026346 Thecc1EG026347 Thecc1EG026352 Thecc1EG026354 Thecc1EG026359 Thecc1EG026378 Thecc1EG026379 Thecc1EG026380 Thecc1EG026382 Thecc1EG026386 Thecc1EG026387 Thecc1EG026389 Thecc1EG026390 Thecc1EG026393 Thecc1EG026394 Thecc1EG026400 Thecc1EG026402 Thecc1EG026404 Thecc1EG026406 Thecc1EG026411 Thecc1EG026412
Thecc1EG026413 Thecc1EG026423 Thecc1EG026433 Thecc1EG026434 Thecc1EG026444 Thecc1EG026447 Thecc1EG026448 Thecc1EG026450 Thecc1EG026452 Thecc1EG026454 Thecc1EG026459 Thecc1EG026463 Thecc1EG026471 Thecc1EG026477 Thecc1EG026487 Thecc1EG026490 Thecc1EG026493 Thecc1EG026494 Thecc1EG026496 Thecc1EG026502 Thecc1EG026504 Thecc1EG026505 Thecc1EG026508 Thecc1EG026513 Thecc1EG026514
Thecc1EG026515 Thecc1EG026518 Thecc1EG026531 Thecc1EG026533 Thecc1EG026537 Thecc1EG026538 Thecc1EG026539 Thecc1EG026549 Thecc1EG026550 Thecc1EG026555 Thecc1EG026563 Thecc1EG026570 Thecc1EG026572 Thecc1EG026578 Thecc1EG026584 Thecc1EG026588 Thecc1EG026590 Thecc1EG026591 Thecc1EG026594 Thecc1EG026596 Thecc1EG026598 Thecc1EG026601 Thecc1EG026602 Thecc1EG026603 Thecc1EG026604
Thecc1EG026610 Thecc1EG026611 Thecc1EG026618 Thecc1EG026621 Thecc1EG026636 Thecc1EG026642 Thecc1EG026645 Thecc1EG026646 Thecc1EG026647 Thecc1EG026659 Thecc1EG026665 Thecc1EG026666 Thecc1EG026673 Thecc1EG026678 Thecc1EG026679 Thecc1EG026681 Thecc1EG026689 Thecc1EG026695 Thecc1EG026703 Thecc1EG026708 Thecc1EG026711 Thecc1EG026712 Thecc1EG026726 Thecc1EG026728 Thecc1EG026729
Thecc1EG026732 Thecc1EG026737 Thecc1EG026738 Thecc1EG026742 Thecc1EG026743 Thecc1EG026744 Thecc1EG026748 Thecc1EG026749 Thecc1EG026753 Thecc1EG026756 Thecc1EG026760 Thecc1EG026761 Thecc1EG026767 Thecc1EG026768 Thecc1EG026770 Thecc1EG026771 Thecc1EG026772 Thecc1EG026773 Thecc1EG026779 Thecc1EG026781 Thecc1EG026784 Thecc1EG026786 Thecc1EG026787 Thecc1EG026788 Thecc1EG026790
Thecc1EG026793 Thecc1EG026795 Thecc1EG026798 Thecc1EG026802 Thecc1EG026808 Thecc1EG026811 Thecc1EG026814 Thecc1EG026815 Thecc1EG026818 Thecc1EG026826 Thecc1EG026833 Thecc1EG026836 Thecc1EG026838 Thecc1EG026854 Thecc1EG026863 Thecc1EG026870 Thecc1EG026871 Thecc1EG026881 Thecc1EG026896 Thecc1EG026909 Thecc1EG026915 Thecc1EG026921 Thecc1EG026928 Thecc1EG026933 Thecc1EG026939
Thecc1EG026946 Thecc1EG026965 Thecc1EG026966 Thecc1EG026967 Thecc1EG026974 Thecc1EG026978 Thecc1EG026979 Thecc1EG026988 Thecc1EG026992 Thecc1EG027024 Thecc1EG027032 Thecc1EG027033 Thecc1EG027034 Thecc1EG027065 Thecc1EG027084 Thecc1EG027085 Thecc1EG027093 Thecc1EG027096 Thecc1EG027101 Thecc1EG027113 Thecc1EG027120 Thecc1EG027123 Thecc1EG027125 Thecc1EG027141 Thecc1EG027147
Thecc1EG027148 Thecc1EG027152 Thecc1EG027169 Thecc1EG027175 Thecc1EG027177 Thecc1EG027178 Thecc1EG027187 Thecc1EG027194 Thecc1EG027198 Thecc1EG027201 Thecc1EG027202 Thecc1EG027223 Thecc1EG027238 Thecc1EG027240 Thecc1EG027242 Thecc1EG027245 Thecc1EG027259 Thecc1EG027260 Thecc1EG027262 Thecc1EG027272 Thecc1EG027273 Thecc1EG027299 Thecc1EG027300 Thecc1EG027301 Thecc1EG027308
Thecc1EG027312 Thecc1EG027316 Thecc1EG027350 Thecc1EG027358 Thecc1EG027380 Thecc1EG027383 Thecc1EG027384 Thecc1EG027394 Thecc1EG027406 Thecc1EG027427 Thecc1EG027435 Thecc1EG027460 Thecc1EG027463 Thecc1EG027469 Thecc1EG027476 Thecc1EG027482 Thecc1EG027486 Thecc1EG027507 Thecc1EG027512 Thecc1EG027517 Thecc1EG027518 Thecc1EG027546 Thecc1EG027547 Thecc1EG027549 Thecc1EG027560
Thecc1EG027563 Thecc1EG027569 Thecc1EG027580 Thecc1EG027582 Thecc1EG027584 Thecc1EG027587 Thecc1EG027598 Thecc1EG027617 Thecc1EG027630 Thecc1EG027633 Thecc1EG027643 Thecc1EG027657 Thecc1EG027661 Thecc1EG027690 Thecc1EG027696 Thecc1EG027699 Thecc1EG027705 Thecc1EG027744 Thecc1EG027752 Thecc1EG027755 Thecc1EG027766 Thecc1EG027776 Thecc1EG027779 Thecc1EG027780 Thecc1EG027783
Thecc1EG027814 Thecc1EG027817 Thecc1EG027833 Thecc1EG027865 Thecc1EG027894 Thecc1EG027900 Thecc1EG027904 Thecc1EG027944 Thecc1EG027945 Thecc1EG027964 Thecc1EG027993 Thecc1EG028012 Thecc1EG028013 Thecc1EG028021 Thecc1EG028032 Thecc1EG028038 Thecc1EG028039 Thecc1EG028044 Thecc1EG028061 Thecc1EG028252 Thecc1EG028258 Thecc1EG028259 Thecc1EG028262 Thecc1EG028269 Thecc1EG028287
Thecc1EG028294 Thecc1EG028295 Thecc1EG028298 Thecc1EG028311 Thecc1EG028312 Thecc1EG028313 Thecc1EG028321 Thecc1EG028322 Thecc1EG028337 Thecc1EG028354 Thecc1EG028364 Thecc1EG028413 Thecc1EG028415 Thecc1EG028416 Thecc1EG028429 Thecc1EG028445 Thecc1EG028512 Thecc1EG028516 Thecc1EG028518 Thecc1EG028523 Thecc1EG028549 Thecc1EG028563 Thecc1EG028575 Thecc1EG028576 Thecc1EG028593
Thecc1EG028608 Thecc1EG028663 Thecc1EG028679 Thecc1EG028680 Thecc1EG028682 Thecc1EG028686 Thecc1EG028690 Thecc1EG028696 Thecc1EG028711 Thecc1EG028712 Thecc1EG028737 Thecc1EG028740 Thecc1EG028742 Thecc1EG028743 Thecc1EG028744 Thecc1EG028752 Thecc1EG028754 Thecc1EG028756 Thecc1EG028757 Thecc1EG028766 Thecc1EG028767 Thecc1EG028770 Thecc1EG028773 Thecc1EG028782 Thecc1EG028831
Thecc1EG028835 Thecc1EG028838 Thecc1EG028841 Thecc1EG028848 Thecc1EG028849 Thecc1EG028857 Thecc1EG028861 Thecc1EG028862 Thecc1EG028870 Thecc1EG028872 Thecc1EG028874 Thecc1EG028876 Thecc1EG028882 Thecc1EG028884 Thecc1EG028887 Thecc1EG028888 Thecc1EG028895 Thecc1EG028898 Thecc1EG028899 Thecc1EG028902 Thecc1EG028903 Thecc1EG028905 Thecc1EG028909 Thecc1EG028921 Thecc1EG028937
Thecc1EG028946 Thecc1EG028959 Thecc1EG028967 Thecc1EG028984 Thecc1EG028994 Thecc1EG028995 Thecc1EG029001 Thecc1EG029031 Thecc1EG029032 Thecc1EG029045 Thecc1EG029049 Thecc1EG029052 Thecc1EG029057 Thecc1EG029058 Thecc1EG029059 Thecc1EG029062 Thecc1EG029065 Thecc1EG029067 Thecc1EG029069 Thecc1EG029070 Thecc1EG029071 Thecc1EG029074 Thecc1EG029087 Thecc1EG029090 Thecc1EG029092
Thecc1EG029097 Thecc1EG029099 Thecc1EG029103 Thecc1EG029104 Thecc1EG029112 Thecc1EG029117 Thecc1EG029118 Thecc1EG029121 Thecc1EG029126 Thecc1EG029128 Thecc1EG029130 Thecc1EG029137 Thecc1EG029139 Thecc1EG029141 Thecc1EG029155 Thecc1EG029157 Thecc1EG029159 Thecc1EG029163 Thecc1EG029178 Thecc1EG029186 Thecc1EG029207 Thecc1EG029211 Thecc1EG029213 Thecc1EG029217 Thecc1EG029218
Thecc1EG029220 Thecc1EG029221 Thecc1EG029229 Thecc1EG029239 Thecc1EG029240 Thecc1EG029246 Thecc1EG029250 Thecc1EG029253 Thecc1EG029258 Thecc1EG029273 Thecc1EG029274 Thecc1EG029275 Thecc1EG029278 Thecc1EG029285 Thecc1EG029290 Thecc1EG029291 Thecc1EG029295 Thecc1EG029297 Thecc1EG029303 Thecc1EG029309 Thecc1EG029310 Thecc1EG029312 Thecc1EG029313 Thecc1EG029315 Thecc1EG029319
Thecc1EG029320 Thecc1EG029325 Thecc1EG029326 Thecc1EG029327 Thecc1EG029331 Thecc1EG029350 Thecc1EG029352 Thecc1EG029357 Thecc1EG029358 Thecc1EG029383 Thecc1EG029389 Thecc1EG029390 Thecc1EG029392 Thecc1EG029404 Thecc1EG029405 Thecc1EG029406 Thecc1EG029418 Thecc1EG029420 Thecc1EG029429 Thecc1EG029430 Thecc1EG029432 Thecc1EG029433 Thecc1EG029448 Thecc1EG029450 Thecc1EG029454
Thecc1EG029458 Thecc1EG029459 Thecc1EG029468 Thecc1EG029474 Thecc1EG029477 Thecc1EG029478 Thecc1EG029482 Thecc1EG029483 Thecc1EG029488 Thecc1EG029492 Thecc1EG029496 Thecc1EG029502 Thecc1EG029514 Thecc1EG029515 Thecc1EG029522 Thecc1EG029523 Thecc1EG029524 Thecc1EG029526 Thecc1EG029534 Thecc1EG029538 Thecc1EG029539 Thecc1EG029543 Thecc1EG029544 Thecc1EG029553 Thecc1EG029559
Thecc1EG029562 Thecc1EG029573 Thecc1EG029574 Thecc1EG029575 Thecc1EG029576 Thecc1EG029578 Thecc1EG029588 Thecc1EG029593 Thecc1EG029600 Thecc1EG029605 Thecc1EG029606 Thecc1EG029623 Thecc1EG029626 Thecc1EG029627 Thecc1EG029630 Thecc1EG029635 Thecc1EG029636 Thecc1EG029641 Thecc1EG029643 Thecc1EG029645 Thecc1EG029654 Thecc1EG029655 Thecc1EG029663 Thecc1EG029664 Thecc1EG029665
Thecc1EG029669 Thecc1EG029670 Thecc1EG029673 Thecc1EG029675 Thecc1EG029678 Thecc1EG029680 Thecc1EG029688 Thecc1EG029696 Thecc1EG029697 Thecc1EG029699 Thecc1EG029702 Thecc1EG029703 Thecc1EG029705 Thecc1EG029709 Thecc1EG029714 Thecc1EG029715 Thecc1EG029718 Thecc1EG029722 Thecc1EG029726 Thecc1EG029728 Thecc1EG029734 Thecc1EG029738 Thecc1EG029755 Thecc1EG029768 Thecc1EG029779
Thecc1EG029787 Thecc1EG029788 Thecc1EG029792 Thecc1EG029797 Thecc1EG029798 Thecc1EG029804 Thecc1EG029813 Thecc1EG029815 Thecc1EG029820 Thecc1EG029823 Thecc1EG029824 Thecc1EG029831 Thecc1EG029834 Thecc1EG029836 Thecc1EG029839 Thecc1EG029842 Thecc1EG029845 Thecc1EG029846 Thecc1EG029848 Thecc1EG029853 Thecc1EG029858 Thecc1EG029863 Thecc1EG029864 Thecc1EG029869 Thecc1EG029870
Thecc1EG029874 Thecc1EG029877 Thecc1EG029883 Thecc1EG029896 Thecc1EG029900 Thecc1EG029903 Thecc1EG029904 Thecc1EG029906 Thecc1EG029908 Thecc1EG029909 Thecc1EG029912 Thecc1EG029916 Thecc1EG029919 Thecc1EG029922 Thecc1EG029923 Thecc1EG029924 Thecc1EG029931 Thecc1EG029943 Thecc1EG029945 Thecc1EG029955 Thecc1EG029957 Thecc1EG029958 Thecc1EG029964 Thecc1EG029969 Thecc1EG029973
Thecc1EG029974 Thecc1EG029975 Thecc1EG029976 Thecc1EG029977 Thecc1EG029989 Thecc1EG029992 Thecc1EG030001 Thecc1EG030003 Thecc1EG030004 Thecc1EG030006 Thecc1EG030009 Thecc1EG030019 Thecc1EG030021 Thecc1EG030022 Thecc1EG030023 Thecc1EG030036 Thecc1EG030048 Thecc1EG030051 Thecc1EG030054 Thecc1EG030055 Thecc1EG030067 Thecc1EG030069 Thecc1EG030082 Thecc1EG030085 Thecc1EG030128
Thecc1EG030131 Thecc1EG030137 Thecc1EG030141 Thecc1EG030153 Thecc1EG030164 Thecc1EG030170 Thecc1EG030175 Thecc1EG030184 Thecc1EG030190 Thecc1EG030191 Thecc1EG030192 Thecc1EG030193 Thecc1EG030197 Thecc1EG030211 Thecc1EG030212 Thecc1EG030219 Thecc1EG030230 Thecc1EG030231 Thecc1EG030233 Thecc1EG030234 Thecc1EG030249 Thecc1EG030254 Thecc1EG030257 Thecc1EG030261 Thecc1EG030262
Thecc1EG030267 Thecc1EG030269 Thecc1EG030270 Thecc1EG030279 Thecc1EG030280 Thecc1EG030281 Thecc1EG030282 Thecc1EG030286 Thecc1EG030287 Thecc1EG030302 Thecc1EG030314 Thecc1EG030318 Thecc1EG030324 Thecc1EG030327 Thecc1EG030330 Thecc1EG030332 Thecc1EG030335 Thecc1EG030340 Thecc1EG030343 Thecc1EG030344 Thecc1EG030348 Thecc1EG030353 Thecc1EG030366 Thecc1EG030369 Thecc1EG030370
Thecc1EG030374 Thecc1EG030375 Thecc1EG030376 Thecc1EG030377 Thecc1EG030384 Thecc1EG030385 Thecc1EG030386 Thecc1EG030391 Thecc1EG030399 Thecc1EG030414 Thecc1EG030416 Thecc1EG030417 Thecc1EG030419 Thecc1EG030428 Thecc1EG030430 Thecc1EG030431 Thecc1EG030434 Thecc1EG030435 Thecc1EG030441 Thecc1EG030455 Thecc1EG030457 Thecc1EG030459 Thecc1EG030460 Thecc1EG030461 Thecc1EG030463
Thecc1EG030464 Thecc1EG030467 Thecc1EG030470 Thecc1EG030472 Thecc1EG030475 Thecc1EG030499 Thecc1EG030503 Thecc1EG030507 Thecc1EG030508 Thecc1EG030510 Thecc1EG030517 Thecc1EG030523 Thecc1EG030525 Thecc1EG030527 Thecc1EG030529 Thecc1EG030531 Thecc1EG030532 Thecc1EG030544 Thecc1EG030552 Thecc1EG030553 Thecc1EG030560 Thecc1EG030565 Thecc1EG030572 Thecc1EG030573 Thecc1EG030584
Thecc1EG030586 Thecc1EG030587 Thecc1EG030594 Thecc1EG030598 Thecc1EG030608 Thecc1EG030623 Thecc1EG030624 Thecc1EG030625 Thecc1EG030626 Thecc1EG030634 Thecc1EG030635 Thecc1EG030637 Thecc1EG030642 Thecc1EG030645 Thecc1EG030650 Thecc1EG030653 Thecc1EG030654 Thecc1EG030665 Thecc1EG030669 Thecc1EG030689 Thecc1EG030690 Thecc1EG030692 Thecc1EG030695 Thecc1EG030703 Thecc1EG030710
Thecc1EG030712 Thecc1EG030715 Thecc1EG030723 Thecc1EG030731 Thecc1EG030732 Thecc1EG030735 Thecc1EG030741 Thecc1EG030742 Thecc1EG030743 Thecc1EG030744 Thecc1EG030750 Thecc1EG030751 Thecc1EG030755 Thecc1EG030756 Thecc1EG030760 Thecc1EG030772 Thecc1EG030776 Thecc1EG030783 Thecc1EG030784 Thecc1EG030787 Thecc1EG030791 Thecc1EG030796 Thecc1EG030800 Thecc1EG030801 Thecc1EG030807
Thecc1EG030808 Thecc1EG030811 Thecc1EG030818 Thecc1EG030823 Thecc1EG030825 Thecc1EG030826 Thecc1EG030837 Thecc1EG030840 Thecc1EG030844 Thecc1EG030845 Thecc1EG030851 Thecc1EG030853 Thecc1EG030857 Thecc1EG030865 Thecc1EG030872 Thecc1EG030873 Thecc1EG030882 Thecc1EG030889 Thecc1EG030890 Thecc1EG030896 Thecc1EG030900 Thecc1EG030911 Thecc1EG030915 Thecc1EG030920 Thecc1EG030922
Thecc1EG030925 Thecc1EG030929 Thecc1EG030935 Thecc1EG030948 Thecc1EG030951 Thecc1EG030952 Thecc1EG030958 Thecc1EG030959 Thecc1EG030965 Thecc1EG030967 Thecc1EG030969 Thecc1EG030971 Thecc1EG030972 Thecc1EG030975 Thecc1EG030983 Thecc1EG030984 Thecc1EG030992 Thecc1EG031006 Thecc1EG031013 Thecc1EG031018 Thecc1EG031028 Thecc1EG031062 Thecc1EG031068 Thecc1EG031073 Thecc1EG031084
Thecc1EG031093 Thecc1EG031111 Thecc1EG031113 Thecc1EG031114 Thecc1EG031119 Thecc1EG031125 Thecc1EG031128 Thecc1EG031130 Thecc1EG031132 Thecc1EG031171 Thecc1EG031174 Thecc1EG031177 Thecc1EG031179 Thecc1EG031194 Thecc1EG031199 Thecc1EG031202 Thecc1EG031206 Thecc1EG031237 Thecc1EG031238 Thecc1EG031257 Thecc1EG031259 Thecc1EG031279 Thecc1EG031281 Thecc1EG031288 Thecc1EG031289
Thecc1EG031291 Thecc1EG031298 Thecc1EG031300 Thecc1EG031301 Thecc1EG031306 Thecc1EG031308 Thecc1EG031310 Thecc1EG031311 Thecc1EG031319 Thecc1EG031339 Thecc1EG031350 Thecc1EG031362 Thecc1EG031363 Thecc1EG031364 Thecc1EG031368 Thecc1EG031369 Thecc1EG031379 Thecc1EG031384 Thecc1EG031407 Thecc1EG031413 Thecc1EG031415 Thecc1EG031420 Thecc1EG031438 Thecc1EG031454 Thecc1EG031483
Thecc1EG031484 Thecc1EG031517 Thecc1EG031539 Thecc1EG031548 Thecc1EG031549 Thecc1EG031576 Thecc1EG031579 Thecc1EG031582 Thecc1EG031591 Thecc1EG031592 Thecc1EG031596 Thecc1EG031605 Thecc1EG031608 Thecc1EG031619 Thecc1EG031621 Thecc1EG031622 Thecc1EG031629 Thecc1EG031644 Thecc1EG031655 Thecc1EG031663 Thecc1EG031665 Thecc1EG031668 Thecc1EG031673 Thecc1EG031677 Thecc1EG031704
Thecc1EG031706 Thecc1EG031707 Thecc1EG031708 Thecc1EG031709 Thecc1EG031710 Thecc1EG031711 Thecc1EG031720 Thecc1EG031722 Thecc1EG031723 Thecc1EG031724 Thecc1EG031732 Thecc1EG031733 Thecc1EG031734 Thecc1EG031747 Thecc1EG031764 Thecc1EG031769 Thecc1EG031774 Thecc1EG031788 Thecc1EG031794 Thecc1EG031798 Thecc1EG031817 Thecc1EG031821 Thecc1EG031825 Thecc1EG031840 Thecc1EG031844
Thecc1EG031850 Thecc1EG031853 Thecc1EG031863 Thecc1EG031868 Thecc1EG031872 Thecc1EG031876 Thecc1EG031877 Thecc1EG031895 Thecc1EG031901 Thecc1EG031917 Thecc1EG031920 Thecc1EG031941 Thecc1EG031955 Thecc1EG031956 Thecc1EG031958 Thecc1EG031960 Thecc1EG031963 Thecc1EG031992 Thecc1EG031993 Thecc1EG031998 Thecc1EG032001 Thecc1EG032008 Thecc1EG032010 Thecc1EG032011 Thecc1EG032027
Thecc1EG032047 Thecc1EG032069 Thecc1EG032072 Thecc1EG032075 Thecc1EG032112 Thecc1EG032120 Thecc1EG032121 Thecc1EG032130 Thecc1EG032161 Thecc1EG032163 Thecc1EG032170 Thecc1EG032192 Thecc1EG032199 Thecc1EG032237 Thecc1EG032238 Thecc1EG032246 Thecc1EG032259 Thecc1EG032262 Thecc1EG032267 Thecc1EG032273 Thecc1EG032284 Thecc1EG032287 Thecc1EG032300 Thecc1EG032314 Thecc1EG032327
Thecc1EG032329 Thecc1EG032331 Thecc1EG032333 Thecc1EG032334 Thecc1EG032342 Thecc1EG032343 Thecc1EG032348 Thecc1EG032358 Thecc1EG032359 Thecc1EG032364 Thecc1EG032365 Thecc1EG032378 Thecc1EG032390 Thecc1EG032394 Thecc1EG032395 Thecc1EG032398 Thecc1EG032402 Thecc1EG032420 Thecc1EG032431 Thecc1EG032432 Thecc1EG032435 Thecc1EG032447 Thecc1EG032472 Thecc1EG032479 Thecc1EG032481
Thecc1EG032482 Thecc1EG032498 Thecc1EG032521 Thecc1EG032529 Thecc1EG032546 Thecc1EG032558 Thecc1EG032562 Thecc1EG032609 Thecc1EG032620 Thecc1EG032624 Thecc1EG032637 Thecc1EG032663 Thecc1EG032677 Thecc1EG032728 Thecc1EG032775 Thecc1EG032800 Thecc1EG032837 Thecc1EG032886 Thecc1EG032952 Thecc1EG032976 Thecc1EG033005 Thecc1EG033015 Thecc1EG033016 Thecc1EG033030 Thecc1EG033034
Thecc1EG033176 Thecc1EG033178 Thecc1EG033227 Thecc1EG033240 Thecc1EG033264 Thecc1EG033288 Thecc1EG033322 Thecc1EG033338 Thecc1EG033346 Thecc1EG033351 Thecc1EG033401 Thecc1EG033423 Thecc1EG033433 Thecc1EG033437 Thecc1EG033439 Thecc1EG033453 Thecc1EG033455 Thecc1EG033458 Thecc1EG033459 Thecc1EG033464 Thecc1EG033466 Thecc1EG033475 Thecc1EG033480 Thecc1EG033497 Thecc1EG033502
Thecc1EG033511 Thecc1EG033515 Thecc1EG033524 Thecc1EG033526 Thecc1EG033549 Thecc1EG033578 Thecc1EG033579 Thecc1EG033602 Thecc1EG033643 Thecc1EG033645 Thecc1EG033653 Thecc1EG033675 Thecc1EG033691 Thecc1EG033700 Thecc1EG033714 Thecc1EG033731 Thecc1EG033734 Thecc1EG033736 Thecc1EG033746 Thecc1EG033762 Thecc1EG033765 Thecc1EG033775 Thecc1EG033777 Thecc1EG033778 Thecc1EG033785
Thecc1EG033786 Thecc1EG033789 Thecc1EG033790 Thecc1EG033791 Thecc1EG033793 Thecc1EG033799 Thecc1EG033800 Thecc1EG033802 Thecc1EG033803 Thecc1EG033804 Thecc1EG033805 Thecc1EG033806 Thecc1EG033808 Thecc1EG033809 Thecc1EG033811 Thecc1EG033814 Thecc1EG033815 Thecc1EG033816 Thecc1EG033822 Thecc1EG033823 Thecc1EG033824 Thecc1EG033830 Thecc1EG033832 Thecc1EG033853 Thecc1EG033861
Thecc1EG033865 Thecc1EG033870 Thecc1EG033872 Thecc1EG033876 Thecc1EG033877 Thecc1EG033878 Thecc1EG033880 Thecc1EG033891 Thecc1EG033892 Thecc1EG033896 Thecc1EG033903 Thecc1EG033907 Thecc1EG033908 Thecc1EG033914 Thecc1EG033922 Thecc1EG033926 Thecc1EG033927 Thecc1EG033932 Thecc1EG033934 Thecc1EG033935 Thecc1EG033938 Thecc1EG033940 Thecc1EG033944 Thecc1EG033961 Thecc1EG033964
Thecc1EG033965 Thecc1EG033984 Thecc1EG033986 Thecc1EG033987 Thecc1EG033988 Thecc1EG033996 Thecc1EG033997 Thecc1EG033998 Thecc1EG034004 Thecc1EG034006 Thecc1EG034008 Thecc1EG034010 Thecc1EG034013 Thecc1EG034020 Thecc1EG034021 Thecc1EG034023 Thecc1EG034028 Thecc1EG034035 Thecc1EG034044 Thecc1EG034046 Thecc1EG034054 Thecc1EG034055 Thecc1EG034056 Thecc1EG034060 Thecc1EG034061
Thecc1EG034064 Thecc1EG034069 Thecc1EG034071 Thecc1EG034074 Thecc1EG034075 Thecc1EG034079 Thecc1EG034080 Thecc1EG034096 Thecc1EG034099 Thecc1EG034104 Thecc1EG034107 Thecc1EG034108 Thecc1EG034117 Thecc1EG034120 Thecc1EG034126 Thecc1EG034130 Thecc1EG034138 Thecc1EG034142 Thecc1EG034151 Thecc1EG034153 Thecc1EG034157 Thecc1EG034158 Thecc1EG034165 Thecc1EG034168 Thecc1EG034173
Thecc1EG034179 Thecc1EG034180 Thecc1EG034184 Thecc1EG034189 Thecc1EG034190 Thecc1EG034192 Thecc1EG034193 Thecc1EG034198 Thecc1EG034201 Thecc1EG034212 Thecc1EG034220 Thecc1EG034224 Thecc1EG034228 Thecc1EG034229 Thecc1EG034230 Thecc1EG034234 Thecc1EG034241 Thecc1EG034244 Thecc1EG034247 Thecc1EG034248 Thecc1EG034249 Thecc1EG034256 Thecc1EG034257 Thecc1EG034258 Thecc1EG034267
Thecc1EG034269 Thecc1EG034272 Thecc1EG034273 Thecc1EG034275 Thecc1EG034280 Thecc1EG034295 Thecc1EG034307 Thecc1EG034310 Thecc1EG034318 Thecc1EG034323 Thecc1EG034339 Thecc1EG034342 Thecc1EG034348 Thecc1EG034363 Thecc1EG034366 Thecc1EG034385 Thecc1EG034391 Thecc1EG034397 Thecc1EG034403 Thecc1EG034406 Thecc1EG034407 Thecc1EG034411 Thecc1EG034420 Thecc1EG034421 Thecc1EG034422
Thecc1EG034428 Thecc1EG034439 Thecc1EG034442 Thecc1EG034444 Thecc1EG034463 Thecc1EG034464 Thecc1EG034465 Thecc1EG034468 Thecc1EG034470 Thecc1EG034471 Thecc1EG034473 Thecc1EG034476 Thecc1EG034478 Thecc1EG034479 Thecc1EG034480 Thecc1EG034489 Thecc1EG034495 Thecc1EG034516 Thecc1EG034517 Thecc1EG034520 Thecc1EG034527 Thecc1EG034539 Thecc1EG034540 Thecc1EG034541 Thecc1EG034545
Thecc1EG034549 Thecc1EG034552 Thecc1EG034554 Thecc1EG034563 Thecc1EG034568 Thecc1EG034570 Thecc1EG034574 Thecc1EG034578 Thecc1EG034579 Thecc1EG034580 Thecc1EG034588 Thecc1EG034596 Thecc1EG034599 Thecc1EG034600 Thecc1EG034602 Thecc1EG034604 Thecc1EG034605 Thecc1EG034606 Thecc1EG034607 Thecc1EG034618 Thecc1EG034624 Thecc1EG034627 Thecc1EG034628 Thecc1EG034629 Thecc1EG034634
